Organism: Oryza punctata
Source: OpunctataCyc enzyme list, placed on PMN pathways by enzyme name (computationally predicted pathway/genome database)

Steps:
1. a 5,10-methylenetetrahydrofolate + 3-methyl-2-oxobutanoate + H2O => 2-dehydropantoate + a tetrahydrofolate (EC 2.1.2.11)
   enzyme: 3-methyl-2-oxobutanoate hydroxymethyltransferase, encoded by OPUNC01G07700, OPUNC01G07710
2. 2-dehydropantoate + NADPH + H+ => (R)-pantoate + NADP+ (EC 1.1.1.169)
   no enzyme is linked to this step in the database
3. β-alanine + (R)-pantoate + ATP => H+ + (R)-pantothenate + diphosphate + AMP (EC 6.3.2.1)
   enzyme: pantothenate synthetase, encoded by OPUNC03G38280
4. (R)-pantothenate + ATP => H+ + (R)-4'-phosphopantothenate + ADP (EC 2.7.1.33)
   enzyme: pantothenate kinase, encoded by OPUNC09G15910, OPUNC06G06420

Genes (5): OPUNC01G07700, OPUNC01G07710, OPUNC03G38280, OPUNC09G15910, OPUNC06G06420

Pathway name: phosphopantothenate biosynthesis I

Identifier: PANTO-PWY
Synonyms: vitamin B5 biosynthesis
Pathway class: Phosphopantothenate Biosynthesis
Linked pathways: β-alanine -> β Alanine Biosynthesis; (R)-4'-phosphopantothenate -> coenzyme A biosynthesis I (prokaryotic); L-valine -> L-valine biosynthesis; (R)-4'-phosphopantothenate -> coenzyme A biosynthesis I (prokaryotic); 3-methyl-2-oxobutanoate -> L-valine biosynthesis
Evidence in the reference record: experimental

Summary (from the reference record of this pathway):
Pantothenate (vitamin B5) is the universal precursor for the synthesis of the 4'-phosphopantetheine moiety of coenzyme A and acyl carrier protein. Only plants and microorganisms can synthesize pantothenate de novo. In contrast to the bacterial biosynthesis of pantothenate (phosphopantothenate biosynthesis I), plant pathways for pantothenate formation are incomplete. Feeding studies in Pisum sativum leaf discs support the existence of a similar biosynthesis pathway of pantothenate via pantoate: when fed with [14C]valine, the radiolabel was incorporated into α-oxoisovalerate, oxopantoate and pantoate. A number of enzymes involved in pantothenate biosynthesis have recently been studied in Arabidopsis through complementation experiments using E.coli pantothenate biosynthetic mutants [PMID 14675432]. The origin of plant β-alanine is uncertain but appears to be different from that of bacteria which synthesize it from L-aspartate. Instead plants seem to produce β-alanine from a variety of other sources, like polyamines, uracil and propionate (see β-alanine biosynthesis II).
